# autosomal recessive hyaline body myopathy

Organism: Mus musculus
Source: Rat Genome Database disease ontology annotations
Evidence codes: ISO sequence orthology

A hyaline body myopathy that has material basis in compound heterozygous or homozygous mutation in MYH7 on 14q11.2.

Genes annotated directly (1):
- Myh7 (myosin, heavy polypeptide 7, cardiac muscle, beta): ISO from CTD; ISO from OMIM; ISO from ClinVar PMID:10563488

Identifier: DOID:0111268
Synonyms: autosomal recessive myosin storage congenital myopathy 7B; autosomal recessive myosin storage myopathy; CMYO7B; CMYP7B; congenital myopathy 7B; MSMB
Parent terms: is a autosomal recessive disease; is a hyaline body myopathy
